Isoprenoid biosynthesis in Lederbergia lenta NCTC4824

Genome GCF_900478165.1 (Bacilli); 10 of 18 orthologous groups present.

- GlpA, Glycerol-3-phosphate dehydrogenase (COG0578; EC 1.1.5.3): DQN84_RS16455 (WP_066141936.1, 554 aa)
- GpsA, Glycerol-3-phosphate dehydrogenase (COG0240; EC 1.1.1.94): DQN84_RS09380 (WP_066137774.1, 351 aa)
- GldA, Glycerol dehydrogenase (COG0371; EC 1.1.1.6): DQN84_RS03995 (WP_066145049.1, 367 aa), DQN84_RS15850 (WP_066146648.1, 336 aa), DQN84_RS17605 (WP_231955847.1, 391 aa)
- Dxr, 1-deoxy-D-xylulose 5-phosphate reductoisomerase (COG0743; EC 1.1.1.267): DQN84_RS12765 (WP_066139580.1, 381 aa)
- IspA, Geranylgeranyl pyrophosphate synthase (COG0142; EC 2.5.1.10): DQN84_RS04885 (WP_066135897.1, 793 aa), DQN84_RS08575 (WP_066140848.1, 290 aa), DQN84_RS09425 (WP_066137793.1, 320 aa)
- IspD, 2-C-methyl-D-erythritol 4-phosphate cytidylyltransferase (COG1211; EC 2.7.7.60): DQN84_RS00550 (WP_066145166.1, 229 aa), DQN84_RS18605 (WP_066144227.1, 228 aa)
- IspE, 4-diphosphocytidyl-2-C-methyl-D-erythritol 2-phosphate synthase (COG1947; EC 2.7.1.148): DQN84_RS00265 (WP_066146179.1, 285 aa)
- IspF, 2-C-methyl-D-erythritol 2,4-cyclodiphosphate synthase (COG0245; EC 4.6.1.12): DQN84_RS00555 (WP_066145168.1, 159 aa)
- IspG, 4-hydroxy-3-methylbut-2-enyl diphosphate synthase IspG/GcpE (COG0821; EC 1.17.7.1;EC 1.17.7.3): DQN84_RS08205 (WP_066137424.1, 375 aa)
- IspH, 4-Hydroxy-3-methylbut-2-enyl diphosphate reductase IspH (COG0761; EC 1.17.7.4): DQN84_RS08160 (WP_066137415.1, 318 aa)
Not found in this genome: DAK1 (COG2376), PksG (COG3425), HMG1 (COG1257), ERG12 (COG1577), ERG8 (COG3890), MVD1 (COG3407), Idi (COG1443), LldD (COG1304)
